# RNA polymerase II transcription pathway

Organism: Mus musculus
Source: Rat Genome Database Pathway Ontology annotations
Evidence codes: ISO sequence orthology

The series of events governing the synthesis of protein-coding messenger RNA (mRNA) precursors and of transcripts of many classes of non-coding genes.

Genes annotated directly (54):
- Med27 (mediator complex subunit 27): ISO PMID:24088064
- Med21 (mediator complex subunit 21): ISO PMID:24088064
- Polr2h (polymerase (RNA) II (DNA directed) polypeptide H): ISO PMID:22960599
- Med22 (mediator complex subunit 22): ISO PMID:24088064
- Med29 (mediator complex subunit 29): ISO PMID:24088064
- Med15 (mediator complex subunit 15): ISO PMID:24088064
- Med4 (mediator complex subunit 4): ISO PMID:24088064
- Ctdp1 (CTD phosphatase subunit 1): ISO PMID:22622228; ISO PMID:23837720
- Cdk9 (cyclin dependent kinase 9): ISO PMID:22622228; ISO PMID:23837720
- Cdk8 (cyclin dependent kinase 8): ISO PMID:22622228; ISO PMID:23837720; ISO PMID:24088064
- Polr2d (polymerase (RNA) II (DNA directed) polypeptide D): ISO PMID:22960599
- Ccnc (cyclin C): ISO PMID:24088064
- Med28 (mediator complex subunit 28): ISO PMID:24088064
- Polr2k (polymerase (RNA) II (DNA directed) polypeptide K): ISO PMID:22960599
- Med13l (mediator complex subunit 13-like): ISO PMID:24088064
- Med26 (mediator complex subunit 26): ISO PMID:24088064
- Polr2c (polymerase (RNA) II (DNA directed) polypeptide C): ISO PMID:22960599
- Med24 (mediator complex subunit 24): ISO PMID:24088064
- Med9 (mediator complex subunit 9): ISO PMID:24088064
- Med12 (mediator complex subunit 12): ISO PMID:24088064
- Polr2g (polymerase (RNA) II (DNA directed) polypeptide G): ISO PMID:22960599
- Med6 (mediator complex subunit 6): ISO PMID:24088064
- Med11 (mediator complex subunit 11): ISO PMID:24088064
- Med14 (mediator complex subunit 14): ISO PMID:24088064
- Med12l (mediator complex subunit 12-like): ISO PMID:24088064
- Med8 (mediator complex subunit 8): ISO PMID:24088064
- Med25 (mediator complex subunit 25): ISO PMID:24088064
- Cdk12 (cyclin dependent kinase 12): ISO PMID:22622228; ISO PMID:23837720
- Med10 (mediator complex subunit 10): ISO PMID:24088064
- Med23 (mediator complex subunit 23): ISO PMID:24088064
- Cdk7 (cyclin dependent kinase 7): ISO PMID:22622228; ISO PMID:23837720
- Med17 (mediator complex subunit 17): ISO PMID:24088064
- Med16 (mediator complex subunit 16): ISO PMID:24088064
- Med19 (mediator complex subunit 19): ISO PMID:24088064
- Med20 (mediator complex subunit 20): ISO PMID:24088064
- Polr2a (polymerase (RNA) II (DNA directed) polypeptide A): ISO PMID:22960599
- Cdk19 (cyclin dependent kinase 19): ISO PMID:24088064
- Med1 (mediator complex subunit 1): ISO PMID:24088064
- Polr2f (polymerase (RNA) II (DNA directed) polypeptide F): ISO PMID:22960599
- Polr2e (polymerase (RNA) II (DNA directed) polypeptide E): ISO PMID:22960599
- Polr2b (polymerase (RNA) II (DNA directed) polypeptide B): ISO PMID:22960599
- Polr2l (polymerase (RNA) II (DNA directed) polypeptide L): ISO PMID:22960599
- Ssu72 (Ssu72 RNA polymerase II CTD phosphatase homolog (yeast)): ISO PMID:22622228; ISO PMID:23837720
- Polr2i (polymerase (RNA) II (DNA directed) polypeptide I): ISO PMID:22960599
- Med7 (mediator complex subunit 7): ISO PMID:24088064
- Med31 (mediator complex subunit 31): ISO PMID:24088064
- Med13 (mediator complex subunit 13): ISO PMID:24088064
- Rpap2 (RNA polymerase II associated protein 2): ISO PMID:22622228; ISO PMID:23837720
- Cdc14a (CDC14 cell division cycle 14A): ISO PMID:22622228; ISO PMID:23837720
- Ctdsp1 (CTD small phosphatase 1): ISO PMID:22622228; ISO PMID:23837720
- Med30 (mediator complex subunit 30): ISO PMID:24088064
- Cdc14b (CDC14 cell division cycle 14B): ISO PMID:22622228; ISO PMID:23837720
- Polr2j (polymerase (RNA) II (DNA directed) polypeptide J): ISO PMID:22960599
- Med18 (mediator complex subunit 18): ISO PMID:24088064

Further genes annotated to more specific terms (271):
Ccnt2, Ppie, Nelfb, Gtf2h5, Snw1, Ddx46, Snrpa, Nelfe, Taf13, Sf1, Pcbp1, Bud31, Ddx39b, Ercc5, Cstf2t, Wdr5, Bcas2, Ppil2, Cdc73, Syf2, Prpf38b, Snrpd1, Eftud2, Tra2b, Lsm5,
Xrn2, Dhx16, Taf6, Srsf5, Rbm8a, Tra2a, Prpf4, Alyreffm10, Srsf6, Tcea1, Hnrnpab, Aff4, Eaf1, Ccnh, Ppih, Gm8186, Sf3b3, Supt16, Thoc2, Srsf2, Gm11847, Snrnp200, Ncbp1, Mbnl1, Prpf31,
Cpsf7, Ppil3, Prpf8, Ell, Ercc2, Taf10, Snrpb2, Rbm17, Crnkl1, Sf3b2, Srsf7, Gm5576, Phf5a, Hnrnpa2b1, Ddx42, Thoc1, Cpsf1, Sf3b4, Lsm4, Eif4a3l1, Taf12, Isy1, Taf6l, Aff1, Txnl4a,
Thoc3, Paf1, Mllt1, Ddx5, Rbmx, Ell3, Pcf11, Srrm1, Eny2, Kat2a, Cstf2, Ctnnbl1, Eif4a3, Prpf6, Hnrnpd, Tcerg1, Snrpf, Snrnp27, Dxo, Hspa1a, Cwc15, Papolb, Cstf1, Hnrnpm, Ccnk,
Slu7, Leo1, Ncbp2, Rbm22, Ptbp1, Cdc40, Cpsf2, Dhx8, Sf3a2, Sart1, Fip1l1, Snrpb, Snrpa1, Rbm8a2, Hnrnpc, Sf3a3, Kat2b, Rnmt, Atxn7, Ppil1, Mllt3, Srsf12, Magoh, Taf5l, Snrpe,
Gtf2b, Gm12966, Magohb, Supt5, Smndc1, Plrg1, Supt7l, Cpsf3, Gtf2h3, Gtf2h2, Pole3, Ccdc12, Wbp11, Hspa8, Tada2a, Atxn7l3, Tada1, Sart3, Rnps1, Hnrnpl, Papola, Hnrnpa3, Hnrnpa1l2-ps2, Dr1, Puf60,
Cdc5l, Cherp, Dhx38, Mbip, Dhx15, Hnrnpa1, Srsf10, Snrpc, Prpf40a, Gtf2h1, Alyreffm2, Ramac, Sf3b6, Prpf38a, Hnrnpk, Tcea2, Tcea3, Lsm7, Hnrnpa0, Sympk, Taf11, Hnrnpr, Taf4, Lsm6, Gm5616,
Usp39, Kat14, Sf3a1, Prpf19, Tial1, Hspa1b, Rngtt, Lsm8, Sgf29, Yeats2, Nelfa, Taf5, Ptbp2, Ssrp1, Ddx23, Hnrnph3, Nelfcd, U2af2, Ccnt1, Syncrip, Tada2b, Nudt21, Sf3b1, Gtf2a2, Hnrnpu,
Supt20, Gtf2e1, Taf15, Hspa2, Srsf4, Rtf1, Supt3, Srrm2, Ell2, Zzz3, Snu13, Gm12183, Ppig, Papolg, Qki, Gtf2f2, Wdr33, Srsf9, Snrpd3, Mnat1, Taf2, Gm10146, Srrm4, Lsm3, Gtf2a1,
Ercc3, Usp22, Eaf2, Srsf3, Lsm2, Taf9, Cpsf6, Cstf3, Srsf11, Taf7, Prpf40b, Acin1, Pqbp1, Clp1, Hspa1l, Gtf2h4, Xab2, Cpsf4, Taf1, Supt4a, Ctr9, U2af1, Zmat2, Snrnp70, Hnrnph1,
Srsf1, Pnn, Sf3b5, Skic8, Aar2, Pabpn1, Snrnp40, Aqr, Gtf2f1, Tbp, Snrpg, Gtf2e2, Taf3, Prpf3, Trrap, Prpf18, Hcfc2, Taf8, Rbm25, Tada3, Snrpd2

Identifier: PW:0000127
Parent terms: is a eukaryotic RNA polymerase transcription pathway
Child terms with annotated genes: RNA polymerase II transcription initiation pathway (58); RNA polymerase II transcription elongation pathway (35); RNA polymerase II transcription termination pathway (18); mRNA maturation pathway (185); lncRNA maturation pathway (159)
